Organism: Arabidopsis thaliana
Source: MapMan bin assignment (PLAZA 5.0)

Component SF3B1 (1):
- AT5G64270 (splicing factor)

Component SF3B2 (1):
AT4G21660

Component SF3B3 (2):
SAP130a, SAP130b

Component SF3B4 (1):
emb2444

Component SF3B5 (2):
AT4G14342, AT3G23325

Component SF3B6 (2):
- AT2G14870 (RNA-binding (RRM/RBD/RNP motifs) family protein)
- AT5G12190 (RNA-binding (RRM/RBD/RNP motifs) family protein)

MapMan bin: RNA processing > pre-mRNA splicing > U2-type-intron-specific major spliceosome > U2 small nuclear ribonucleoprotein particle (snRNP) > splicing factor 3B complex
Identifier: 16.2.1.2.4
Parent bin: RNA processing > pre-mRNA splicing > U2-type-intron-specific major spliceosome > U2 small nuclear ribonucleoprotein particle (snRNP)
Child terms with annotated genes: RNA processing > pre-mRNA splicing > U2-type-intron-specific major spliceosome > U2 small nuclear ribonucleoprotein particle (snRNP) > splicing factor 3B complex > component SF3B1 (1); RNA processing > pre-mRNA splicing > U2-type-intron-specific major spliceosome > U2 small nuclear ribonucleoprotein particle (snRNP) > splicing factor 3B complex > component SF3B2 (1); RNA processing > pre-mRNA splicing > U2-type-intron-specific major spliceosome > U2 small nuclear ribonucleoprotein particle (snRNP) > splicing factor 3B complex > component SF3B3 (2); RNA processing > pre-mRNA splicing > U2-type-intron-specific major spliceosome > U2 small nuclear ribonucleoprotein particle (snRNP) > splicing factor 3B complex > component SF3B4 (1); RNA processing > pre-mRNA splicing > U2-type-intron-specific major spliceosome > U2 small nuclear ribonucleoprotein particle (snRNP) > splicing factor 3B complex > component SF3B5 (2); RNA processing > pre-mRNA splicing > U2-type-intron-specific major spliceosome > U2 small nuclear ribonucleoprotein particle (snRNP) > splicing factor 3B complex > component SF3B6 (2)
